Organism: Macaca mulatta

Ligands in cell-cell communication lists:
- WNT2: listed by ConnectomeDB2025; inferred from the human pair; PMID 12138115
- WNT5A: listed by ConnectomeDB2025; inferred from the human pair; PMID 27402827
- WNT7A: listed by ConnectomeDB2025; inferred from the human pair; PMID 15705594
- WNT9A: listed by ConnectomeDB2025; inferred from the human pair; PMID 31110287

Receptor: FZD9